Exchange/demand reaction in Frisingicoccus caecimuris DSM 28559
Subsystem of AGORA2 Frisingicoccus caecimuris DSM 28559, a genome-scale metabolic model of Frisingicoccus caecimuris DSM 28559, version 2.01. It holds 107 reactions and 115 genes.

reaction | equation | compartment | EC | gene rule | PMID
DM_atp_c_: Demand for ATP, Cytosolic | ATP + Water → ADP + proton + hydrogenphosphate | cytosol | - | - | -
dreplication: DNA replication | → DNA replication | cytosol | - | Frisingicoccus_caecimuris_DSM_28559__.RAST.CDS.141 and Frisingicoccus_caecimuris_DSM_28559__.RAST.CDS.676 and (Frisingicoccus_caecimuris_DSM_28559__.RAST.CDS.2526 or Frisingicoccus_caecimuris_DSM_28559__.RAST.CDS.758) and Frisingicoccus_caecimuris_DSM_28559__.RAST.CDS.222 and (Frisingicoccus_caecimuris_DSM_28559__.RAST.CDS.2366 or Frisingicoccus_caecimuris_DSM_28559__.RAST.CDS.1829 or Frisingicoccus_caecimuris_DSM_28559__.RAST.CDS.461 or Frisingicoccus_caecimuris_DSM_28559__.RAST.CDS.2344) and Frisingicoccus_caecimuris_DSM_28559__.RAST.CDS.1787 and Frisingicoccus_caecimuris_DSM_28559__.RAST.CDS.965 and Frisingicoccus_caecimuris_DSM_28559__.RAST.CDS.4 and Frisingicoccus_caecimuris_DSM_28559__.RAST.CDS.221 and unknown gene and Frisingicoccus_caecimuris_DSM_28559__.RAST.CDS.1181 and unknown genes and Frisingicoccus_caecimuris_DSM_28559__.RAST.CDS.1005 and (Frisingicoccus_caecimuris_DSM_28559__.RAST.CDS.1365 or Frisingicoccus_caecimuris_DSM_28559__.RAST.CDS.1418) and (Frisingicoccus_caecimuris_DSM_28559__.RAST.CDS.1144 or Frisingicoccus_caecimuris_DSM_28559__.RAST.CDS.501 or Frisingicoccus_caecimuris_DSM_28559__.RAST.CDS.1965 or Frisingicoccus_caecimuris_DSM_28559__.RAST.CDS.782) and (Frisingicoccus_caecimuris_DSM_28559__.RAST.CDS.479 or Frisingicoccus_caecimuris_DSM_28559__.RAST.CDS.2348 or Frisingicoccus_caecimuris_DSM_28559__.RAST.CDS.529) and Frisingicoccus_caecimuris_DSM_28559__.RAST.CDS.1362 and (Frisingicoccus_caecimuris_DSM_28559__.RAST.CDS.1417 or Frisingicoccus_caecimuris_DSM_28559__.RAST.CDS.1366) and unknown gene and Frisingicoccus_caecimuris_DSM_28559__.RAST.CDS.1128 and Frisingicoccus_caecimuris_DSM_28559__.RAST.CDS.1360 and Frisingicoccus_caecimuris_DSM_28559__.RAST.CDS.611 | -
pbiosynthesis: Protein biosynthesis | → Protein biosynthesis | cytosol | - | Frisingicoccus_caecimuris_DSM_28559__.RAST.CDS.1733 and Frisingicoccus_caecimuris_DSM_28559__.RAST.CDS.313 and Frisingicoccus_caecimuris_DSM_28559__.RAST.CDS.348 and Frisingicoccus_caecimuris_DSM_28559__.RAST.CDS.273 and Frisingicoccus_caecimuris_DSM_28559__.RAST.CDS.90 and Frisingicoccus_caecimuris_DSM_28559__.RAST.CDS.2552 and Frisingicoccus_caecimuris_DSM_28559__.RAST.CDS.1757 and Frisingicoccus_caecimuris_DSM_28559__.RAST.CDS.1730 and Frisingicoccus_caecimuris_DSM_28559__.RAST.CDS.1748 and Frisingicoccus_caecimuris_DSM_28559__.RAST.CDS.1765 and Frisingicoccus_caecimuris_DSM_28559__.RAST.CDS.1743 and Frisingicoccus_caecimuris_DSM_28559__.RAST.CDS.1734 and Frisingicoccus_caecimuris_DSM_28559__.RAST.CDS.1764 and Frisingicoccus_caecimuris_DSM_28559__.RAST.CDS.1455 and Frisingicoccus_caecimuris_DSM_28559__.RAST.CDS.1691 and Frisingicoccus_caecimuris_DSM_28559__.RAST.CDS.1830 and Frisingicoccus_caecimuris_DSM_28559__.RAST.CDS.1175 and Frisingicoccus_caecimuris_DSM_28559__.RAST.CDS.1828 and Frisingicoccus_caecimuris_DSM_28559__.RAST.CDS.1735 and Frisingicoccus_caecimuris_DSM_28559__.RAST.CDS.9 and Frisingicoccus_caecimuris_DSM_28559__.RAST.CDS.1738 and Frisingicoccus_caecimuris_DSM_28559__.RAST.CDS.1076 and Frisingicoccus_caecimuris_DSM_28559__.RAST.CDS.2138 and unknown gene and Frisingicoccus_caecimuris_DSM_28559__.RAST.CDS.1756 and Frisingicoccus_caecimuris_DSM_28559__.RAST.CDS.347 and Frisingicoccus_caecimuris_DSM_28559__.RAST.CDS.1595 and Frisingicoccus_caecimuris_DSM_28559__.RAST.CDS.1820 and Frisingicoccus_caecimuris_DSM_28559__.RAST.CDS.1673 and Frisingicoccus_caecimuris_DSM_28559__.RAST.CDS.1741 and Frisingicoccus_caecimuris_DSM_28559__.RAST.CDS.35 and Frisingicoccus_caecimuris_DSM_28559__.RAST.CDS.769 and Frisingicoccus_caecimuris_DSM_28559__.RAST.CDS.88 and Frisingicoccus_caecimuris_DSM_28559__.RAST.CDS.2021 and Frisingicoccus_caecimuris_DSM_28559__.RAST.CDS.2603 and Frisingicoccus_caecimuris_DSM_28559__.RAST.CDS.1746 and Frisingicoccus_caecimuris_DSM_28559__.RAST.CDS.1349 and Frisingicoccus_caecimuris_DSM_28559__.RAST.CDS.1674 and Frisingicoccus_caecimuris_DSM_28559__.RAST.CDS.1755 and Frisingicoccus_caecimuris_DSM_28559__.RAST.CDS.604 and Frisingicoccus_caecimuris_DSM_28559__.RAST.CDS.354 and Frisingicoccus_caecimuris_DSM_28559__.RAST.CDS.1754 and (Frisingicoccus_caecimuris_DSM_28559__.RAST.CDS.653 or Frisingicoccus_caecimuris_DSM_28559__.RAST.CDS.1390) and Frisingicoccus_caecimuris_DSM_28559__.RAST.CDS.1732 and Frisingicoccus_caecimuris_DSM_28559__.RAST.CDS.2488 and Frisingicoccus_caecimuris_DSM_28559__.RAST.CDS.1389 and Frisingicoccus_caecimuris_DSM_28559__.RAST.CDS.2551 and Frisingicoccus_caecimuris_DSM_28559__.RAST.CDS.1690 and Frisingicoccus_caecimuris_DSM_28559__.RAST.CDS.1747 and Frisingicoccus_caecimuris_DSM_28559__.RAST.CDS.33 and Frisingicoccus_caecimuris_DSM_28559__.RAST.CDS.1359 and Frisingicoccus_caecimuris_DSM_28559__.RAST.CDS.1731 and Frisingicoccus_caecimuris_DSM_28559__.RAST.CDS.293 and Frisingicoccus_caecimuris_DSM_28559__.RAST.CDS.1729 and Frisingicoccus_caecimuris_DSM_28559__.RAST.CDS.1807 and Frisingicoccus_caecimuris_DSM_28559__.RAST.CDS.1745 and Frisingicoccus_caecimuris_DSM_28559__.RAST.CDS.1736 and unknown gene and Frisingicoccus_caecimuris_DSM_28559__.RAST.CDS.1744 and Frisingicoccus_caecimuris_DSM_28559__.RAST.CDS.1739 and unknown gene and Frisingicoccus_caecimuris_DSM_28559__.RAST.CDS.1435 and Frisingicoccus_caecimuris_DSM_28559__.RAST.CDS.1450 and Frisingicoccus_caecimuris_DSM_28559__.RAST.CDS.1672 and Frisingicoccus_caecimuris_DSM_28559__.RAST.CDS.967 and Frisingicoccus_caecimuris_DSM_28559__.RAST.CDS.1737 and Frisingicoccus_caecimuris_DSM_28559__.RAST.CDS.1345 and Frisingicoccus_caecimuris_DSM_28559__.RAST.CDS.1742 and Frisingicoccus_caecimuris_DSM_28559__.RAST.CDS.1668 and Frisingicoccus_caecimuris_DSM_28559__.RAST.CDS.1728 and Frisingicoccus_caecimuris_DSM_28559__.RAST.CDS.13 and Frisingicoccus_caecimuris_DSM_28559__.RAST.CDS.874 and Frisingicoccus_caecimuris_DSM_28559__.RAST.CDS.294 and Frisingicoccus_caecimuris_DSM_28559__.RAST.CDS.2553 and Frisingicoccus_caecimuris_DSM_28559__.RAST.CDS.2500 and Frisingicoccus_caecimuris_DSM_28559__.RAST.CDS.1759 and Frisingicoccus_caecimuris_DSM_28559__.RAST.CDS.1740 | -
rtranscription: RNA transcription | → RNA transcription | cytosol | - | unknown genes and Frisingicoccus_caecimuris_DSM_28559__.RAST.CDS.3 and unknown gene and Frisingicoccus_caecimuris_DSM_28559__.RAST.CDS.12 and Frisingicoccus_caecimuris_DSM_28559__.RAST.CDS.1689 and (Frisingicoccus_caecimuris_DSM_28559__.RAST.CDS.2525 or Frisingicoccus_caecimuris_DSM_28559__.RAST.CDS.964) and Frisingicoccus_caecimuris_DSM_28559__.RAST.CDS.1962 and unknown gene and Frisingicoccus_caecimuris_DSM_28559__.RAST.CDS.1688 and Frisingicoccus_caecimuris_DSM_28559__.RAST.CDS.1758 and Frisingicoccus_caecimuris_DSM_28559__.RAST.CDS.1358 and Frisingicoccus_caecimuris_DSM_28559__.RAST.CDS.1604 | -
Boundary reactions, cytosol, leaves the system: 4-Hydroxy-benzyl alcohol; 5-deoxyribose.
Boundary reactions, cytosol, both ways: 4,5-dihydroxy-2,3-pentanedione; Produced biomass; Peptidoglycan polymer (n-1 subunits).
Boundary reactions, extracellular space, both ways: meso-2,6-Diaminoheptanedioate; Acetate; Acetaldehyde; N-acetyl-D-glucosamine; Adenosylcobalamin; L-alanine; L-alanyl-L-aspartate; L-alanyl-L-glutamine; L-alanyl-L-glutamate; L-alanylglycine; L-alanyl-L-histidine; L-alanyl-L-leucine; L-alanyl-L-threonine; Arbutin; L-arginine; L-aspartate; (R)-3-hydroxybutyrate; Biotin; calcium(2+); Cob(I)alamin; Cob(II)alamin; Cadmium; L-cysteinylglycine; Chloride; Carbon dioxide; Co2+; chromate; Cu2+; Ethanol; Fe2+; Fe3+; Folate; Formate; D-Fructose; galactitol; D-Glucosamine; D-glucose; L-glutamine; L-glutamate; Glycyl-L-asparagine; Glycyl-L-aspartate; glycine betaine; Glycerol 3-phosphate; Gly-Cys; Glycyl-L-glutamine; Glycyl-L-glutamate; Glycylleucine; Glycyl-L-methionine; Glycylphenylalanine; Glycylproline; Glycyl-L-tyrosine; proton; Water; Hg2+; L-histidine; Hypoxanthine; L-isoleucine; potassium; L-lactate; L-leucine; Maltose; D-Mannose; D-Methionine; L-methionine; L-methionyl-L-alanine; L-methionine-R-sulfoxide; L-Methionine Sulfoxide; magnesium; Mn2+; D-Mannitol; Menaquinone 7; Sodium; Ammonium; O2; octadecanoate (n-C18:0); Ornithine; Lead; L-phenylalanine; Protoheme; hydrogenphosphate; Propionate; L-proline; Putrescine; Salicin; D-glucitol; L-serine; Siroheme; sulfate; Spermidine; Succinate; Sucrose; Thiamin; L-threonine; Trehalose; L-tyrosine; uracil; L-valine; Zinc.

Genes: Frisingicoccus_caecimuris_DSM_28559__.RAST.CDS.141, Frisingicoccus_caecimuris_DSM_28559__.RAST.CDS.676, Frisingicoccus_caecimuris_DSM_28559__.RAST.CDS.2526, Frisingicoccus_caecimuris_DSM_28559__.RAST.CDS.758, Frisingicoccus_caecimuris_DSM_28559__.RAST.CDS.222, Frisingicoccus_caecimuris_DSM_28559__.RAST.CDS.2366, Frisingicoccus_caecimuris_DSM_28559__.RAST.CDS.1829, Frisingicoccus_caecimuris_DSM_28559__.RAST.CDS.461, Frisingicoccus_caecimuris_DSM_28559__.RAST.CDS.2344, Frisingicoccus_caecimuris_DSM_28559__.RAST.CDS.1787, Frisingicoccus_caecimuris_DSM_28559__.RAST.CDS.965, Frisingicoccus_caecimuris_DSM_28559__.RAST.CDS.4, Frisingicoccus_caecimuris_DSM_28559__.RAST.CDS.221, Frisingicoccus_caecimuris_DSM_28559__.RAST.CDS.1181, Frisingicoccus_caecimuris_DSM_28559__.RAST.CDS.1005, Frisingicoccus_caecimuris_DSM_28559__.RAST.CDS.1365, Frisingicoccus_caecimuris_DSM_28559__.RAST.CDS.1418, Frisingicoccus_caecimuris_DSM_28559__.RAST.CDS.1144, Frisingicoccus_caecimuris_DSM_28559__.RAST.CDS.501, Frisingicoccus_caecimuris_DSM_28559__.RAST.CDS.1965, Frisingicoccus_caecimuris_DSM_28559__.RAST.CDS.782, Frisingicoccus_caecimuris_DSM_28559__.RAST.CDS.479, Frisingicoccus_caecimuris_DSM_28559__.RAST.CDS.2348, Frisingicoccus_caecimuris_DSM_28559__.RAST.CDS.529, Frisingicoccus_caecimuris_DSM_28559__.RAST.CDS.1362, Frisingicoccus_caecimuris_DSM_28559__.RAST.CDS.1417, Frisingicoccus_caecimuris_DSM_28559__.RAST.CDS.1366, Frisingicoccus_caecimuris_DSM_28559__.RAST.CDS.1128, Frisingicoccus_caecimuris_DSM_28559__.RAST.CDS.1360, Frisingicoccus_caecimuris_DSM_28559__.RAST.CDS.611, Frisingicoccus_caecimuris_DSM_28559__.RAST.CDS.1733, Frisingicoccus_caecimuris_DSM_28559__.RAST.CDS.313, Frisingicoccus_caecimuris_DSM_28559__.RAST.CDS.348, Frisingicoccus_caecimuris_DSM_28559__.RAST.CDS.273, Frisingicoccus_caecimuris_DSM_28559__.RAST.CDS.90, Frisingicoccus_caecimuris_DSM_28559__.RAST.CDS.2552, Frisingicoccus_caecimuris_DSM_28559__.RAST.CDS.1757, Frisingicoccus_caecimuris_DSM_28559__.RAST.CDS.1730, Frisingicoccus_caecimuris_DSM_28559__.RAST.CDS.1748, Frisingicoccus_caecimuris_DSM_28559__.RAST.CDS.1765, Frisingicoccus_caecimuris_DSM_28559__.RAST.CDS.1743, Frisingicoccus_caecimuris_DSM_28559__.RAST.CDS.1734, Frisingicoccus_caecimuris_DSM_28559__.RAST.CDS.1764, Frisingicoccus_caecimuris_DSM_28559__.RAST.CDS.1455, Frisingicoccus_caecimuris_DSM_28559__.RAST.CDS.1691, Frisingicoccus_caecimuris_DSM_28559__.RAST.CDS.1830, Frisingicoccus_caecimuris_DSM_28559__.RAST.CDS.1175, Frisingicoccus_caecimuris_DSM_28559__.RAST.CDS.1828, Frisingicoccus_caecimuris_DSM_28559__.RAST.CDS.1735, Frisingicoccus_caecimuris_DSM_28559__.RAST.CDS.9, Frisingicoccus_caecimuris_DSM_28559__.RAST.CDS.1738, Frisingicoccus_caecimuris_DSM_28559__.RAST.CDS.1076, Frisingicoccus_caecimuris_DSM_28559__.RAST.CDS.2138, Frisingicoccus_caecimuris_DSM_28559__.RAST.CDS.1756, Frisingicoccus_caecimuris_DSM_28559__.RAST.CDS.347, Frisingicoccus_caecimuris_DSM_28559__.RAST.CDS.1595, Frisingicoccus_caecimuris_DSM_28559__.RAST.CDS.1820, Frisingicoccus_caecimuris_DSM_28559__.RAST.CDS.1673, Frisingicoccus_caecimuris_DSM_28559__.RAST.CDS.1741, Frisingicoccus_caecimuris_DSM_28559__.RAST.CDS.35, Frisingicoccus_caecimuris_DSM_28559__.RAST.CDS.769, Frisingicoccus_caecimuris_DSM_28559__.RAST.CDS.88, Frisingicoccus_caecimuris_DSM_28559__.RAST.CDS.2021, Frisingicoccus_caecimuris_DSM_28559__.RAST.CDS.2603, Frisingicoccus_caecimuris_DSM_28559__.RAST.CDS.1746, Frisingicoccus_caecimuris_DSM_28559__.RAST.CDS.1349, Frisingicoccus_caecimuris_DSM_28559__.RAST.CDS.1674, Frisingicoccus_caecimuris_DSM_28559__.RAST.CDS.1755, Frisingicoccus_caecimuris_DSM_28559__.RAST.CDS.604, Frisingicoccus_caecimuris_DSM_28559__.RAST.CDS.354, Frisingicoccus_caecimuris_DSM_28559__.RAST.CDS.1754, Frisingicoccus_caecimuris_DSM_28559__.RAST.CDS.653, Frisingicoccus_caecimuris_DSM_28559__.RAST.CDS.1390, Frisingicoccus_caecimuris_DSM_28559__.RAST.CDS.1732, Frisingicoccus_caecimuris_DSM_28559__.RAST.CDS.2488, Frisingicoccus_caecimuris_DSM_28559__.RAST.CDS.1389, Frisingicoccus_caecimuris_DSM_28559__.RAST.CDS.2551, Frisingicoccus_caecimuris_DSM_28559__.RAST.CDS.1690, Frisingicoccus_caecimuris_DSM_28559__.RAST.CDS.1747, Frisingicoccus_caecimuris_DSM_28559__.RAST.CDS.33, Frisingicoccus_caecimuris_DSM_28559__.RAST.CDS.1359, Frisingicoccus_caecimuris_DSM_28559__.RAST.CDS.1731, Frisingicoccus_caecimuris_DSM_28559__.RAST.CDS.293, Frisingicoccus_caecimuris_DSM_28559__.RAST.CDS.1729, Frisingicoccus_caecimuris_DSM_28559__.RAST.CDS.1807, Frisingicoccus_caecimuris_DSM_28559__.RAST.CDS.1745, Frisingicoccus_caecimuris_DSM_28559__.RAST.CDS.1736, Frisingicoccus_caecimuris_DSM_28559__.RAST.CDS.1744, Frisingicoccus_caecimuris_DSM_28559__.RAST.CDS.1739, Frisingicoccus_caecimuris_DSM_28559__.RAST.CDS.1435, Frisingicoccus_caecimuris_DSM_28559__.RAST.CDS.1450, Frisingicoccus_caecimuris_DSM_28559__.RAST.CDS.1672, Frisingicoccus_caecimuris_DSM_28559__.RAST.CDS.967, Frisingicoccus_caecimuris_DSM_28559__.RAST.CDS.1737, Frisingicoccus_caecimuris_DSM_28559__.RAST.CDS.1345, Frisingicoccus_caecimuris_DSM_28559__.RAST.CDS.1742, Frisingicoccus_caecimuris_DSM_28559__.RAST.CDS.1668, Frisingicoccus_caecimuris_DSM_28559__.RAST.CDS.1728, Frisingicoccus_caecimuris_DSM_28559__.RAST.CDS.13, Frisingicoccus_caecimuris_DSM_28559__.RAST.CDS.874, Frisingicoccus_caecimuris_DSM_28559__.RAST.CDS.294, Frisingicoccus_caecimuris_DSM_28559__.RAST.CDS.2553, Frisingicoccus_caecimuris_DSM_28559__.RAST.CDS.2500, Frisingicoccus_caecimuris_DSM_28559__.RAST.CDS.1759, Frisingicoccus_caecimuris_DSM_28559__.RAST.CDS.1740, Frisingicoccus_caecimuris_DSM_28559__.RAST.CDS.3, Frisingicoccus_caecimuris_DSM_28559__.RAST.CDS.12, Frisingicoccus_caecimuris_DSM_28559__.RAST.CDS.1689, Frisingicoccus_caecimuris_DSM_28559__.RAST.CDS.2525, Frisingicoccus_caecimuris_DSM_28559__.RAST.CDS.964, Frisingicoccus_caecimuris_DSM_28559__.RAST.CDS.1962, Frisingicoccus_caecimuris_DSM_28559__.RAST.CDS.1688, Frisingicoccus_caecimuris_DSM_28559__.RAST.CDS.1758, Frisingicoccus_caecimuris_DSM_28559__.RAST.CDS.1358, Frisingicoccus_caecimuris_DSM_28559__.RAST.CDS.1604